MapMan bin: Phytohormone action > abscisic acid > perception and signalling > signal transducer (KEG)
Species: Trifolium pratense
Database: MapMan bin assignment (PLAZA 5.0)
Identifier: 11.1.2.4
Parent bin: Phytohormone action > abscisic acid > perception and signalling

Genes assigned to this bin (1):
- TPR.G1404
